Organism: Xaviernesmea oryzae. Proteins placed by automatic annotation (unreviewed entries).

Sub-pathway: 2-oxobutanoate from L-threonine
Step 1 of 1: threonine ammonia-lyase (EC 4.3.1.19). Genes: ilvA (BJF93_09820, A0A1Q9AWT0)
  L-threonine = 2-oxobutanoate + NH4(+) [RHEA:22108]

Sub-pathway: 2-oxobutanoate from pyruvate
Step 1 of 3: (R)-citramalate synthase (EC 2.3.3.21). Genes: BJF93_17095 (A0A1Q9AT08)
  pyruvate + acetyl-CoA + H2O = (3R)-citramalate + CoA + H(+) [RHEA:19045]

Sub-pathway: L-isoleucine from 2-oxobutanoate
Step 1 of 4: acetolactate synthase (EC 2.2.1.6). Genes: BJF93_21470 (A0A1Q9B027), BJF93_21455 (A0A1Q9B036)
  2 pyruvate + H(+) = (2S)-2-acetolactate + CO2 [RHEA:25249]
Step 2 of 4: ketol-acid reductoisomerase (NADP(+)) (EC 1.1.1.86); ketol-acid reductoisomerase [NAD(P)(+)] (EC 1.1.1.383). Genes: ilvC (BJF93_21515, A0A1Q9B052)
  (2R)-2,3-dihydroxy-3-methylbutanoate + NADP(+) = (2S)-2-acetolactate + NADPH + H(+) [RHEA:22068]
  (2R,3R)-2,3-dihydroxy-3-methylpentanoate + NADP(+) = (S)-2-ethyl-2-hydroxy-3-oxobutanoate + NADPH + H(+) [RHEA:13493]
Step 3 of 4: dihydroxy-acid dehydratase (EC 4.2.1.9). Genes: ilvD (BJF93_02940, A0A1Q9AZA7)
  (2R,3R)-2,3-dihydroxy-3-methylpentanoate = (S)-3-methyl-2-oxopentanoate + H2O [RHEA:27694]
  (2R)-2,3-dihydroxy-3-methylbutanoate = 3-methyl-2-oxobutanoate + H2O [RHEA:24809]

Pathway: L-isoleucine biosynthesis (amino-acid biosynthesis) in Xaviernesmea oryzae.
